RNA processing > organelle machinery > pre-mRNA splicing > mitochondrial RNA splicing > group-II intron splicing > splicing factor (WTF9)
Schrenkiella parvula, MapMan bin assignment (PLAZA 5.0)

Identifier: 16.11.4.2.1.7
Parent bin: RNA processing > organelle machinery > pre-mRNA splicing > mitochondrial RNA splicing > group-II intron splicing

Genes assigned to this bin (1):
- Sp4g21470
